A KEGG organism pathway
Organism: Aeromonas hydrophila MX16A (Prokaryotes > Bacteria > other Gammaproteobacteria > Aeromonas)
Derived from the reference map by orthology, which does not show that the pathway is active here.

Reactions
  Homogentisate => 4-Maleylacetoacetate. Homogentisate + Oxygen <=> 4-Maleylacetoacetate (R02519, EC 1.13.11.5). Catalysed by homogentisate 1,2-dioxygenase: BOQ57_13630.
  4-Maleylacetoacetate <=> 4-Fumarylacetoacetate (R03181, EC 5.2.1.2). Catalysed by maleylacetoacetate isomerase: BOQ57_13620.
  4-Fumarylacetoacetate => Fumarate + Acetoacetate. Acetoacetate + Fumarate <=> 4-Fumarylacetoacetate + H2O (R01364, EC 3.7.1.2). Catalysed by fumarylacetoacetate (FAA) hydrolase: BOQ57_13625.
  Acrylamide => Acrylic acid. Acrylic acid + Ammonia <=> Acrylamide + H2O (R05551, EC 3.5.1.4). Catalysed by amidase: BOQ57_03630.
  2-Phenylacetamide => Phenylacetic acid. 2-Phenylacetamide + H2O <=> Phenylacetic acid + Ammonia (R02540, EC 3.5.1.4). Catalysed by amidase: BOQ57_03630.

This pathway is Styrene degradation - Aeromonas hydrophila MX16A.
KEGG pathway aaj00643
Class: Metabolism > Xenobiotics biodegradation and metabolism
